# Coenzyme metabolism > iron-sulfur cluster assembly machinery > mitochondrial ISC system > assembly phase

Organism: Lolium perenne
Source: MapMan bin assignment (PLAZA 5.0)

Coenzyme metabolism > iron-sulfur cluster assembly machinery > mitochondrial ISC system > assembly phase > cysteine desulfurase (NFS1) (1):
- V3.Lp_chr5_0G11518

Coenzyme metabolism > iron-sulfur cluster assembly machinery > mitochondrial ISC system > assembly phase > scaffold protein (ISU) (3):
- V3.Lp_chr1_0G18718
- V3.Lp_chr1_0G18726
- V3.Lp_chr3_0G14246

Coenzyme metabolism > iron-sulfur cluster assembly machinery > mitochondrial ISC system > assembly phase > frataxin (1):
- V3.Lp_chr3_0G18838

Coenzyme metabolism > iron-sulfur cluster assembly machinery > mitochondrial ISC system > assembly phase > assembly factor (ISD11) (1):
V3.Lp_chr4_0G2200

Coenzyme metabolism > iron-sulfur cluster assembly machinery > mitochondrial ISC system > assembly phase > adrenodoxin (1):
- V3.Lp_chr5_0G13468

Coenzyme metabolism > iron-sulfur cluster assembly machinery > mitochondrial ISC system > assembly phase > adrenodoxin oxidoreductase (1):
- V3.Lp_chr1_0G5538

Identifier: 7.11.2.1
Parent bin: Coenzyme metabolism > iron-sulfur cluster assembly machinery > mitochondrial ISC system
Child terms with annotated genes: Coenzyme metabolism > iron-sulfur cluster assembly machinery > mitochondrial ISC system > assembly phase > cysteine desulfurase (NFS1) (1); Coenzyme metabolism > iron-sulfur cluster assembly machinery > mitochondrial ISC system > assembly phase > scaffold protein (ISU) (3); Coenzyme metabolism > iron-sulfur cluster assembly machinery > mitochondrial ISC system > assembly phase > frataxin (1); Coenzyme metabolism > iron-sulfur cluster assembly machinery > mitochondrial ISC system > assembly phase > assembly factor (ISD11) (1); Coenzyme metabolism > iron-sulfur cluster assembly machinery > mitochondrial ISC system > assembly phase > adrenodoxin (1); Coenzyme metabolism > iron-sulfur cluster assembly machinery > mitochondrial ISC system > assembly phase > adrenodoxin oxidoreductase (1)
